Organism: Spirodela polyrhiza
Source: MapMan bin assignment (PLAZA 5.0)

Genes assigned to this bin (1):
- Spipo0G0061700

MapMan bin: Photosynthesis > photophosphorylation > photosystem II > assembly > regulatory protein (Psb27)
Identifier: 1.1.1.3.8
Parent bin: Photosynthesis > photophosphorylation > photosystem II > assembly
